# Steroid biosynthesis - Myxocyprinus asiaticus (Chinese sucker)
KEGG pathway masi00100
Organism: Myxocyprinus asiaticus (Chinese sucker) (Eukaryotes > Animals > Fishes > Cypriniformes)
The steps and any description are KEGG's general ones. This genome's genes are matched to them by orthology.
Class: Metabolism > Lipid metabolism

## Cholecalciferol biosynthesis (module M00103, complete in this genome)
Step 1: 7-Dehydrocholesterol => Vitamin D3. 7-Dehydrocholesterol + hn <=> Vitamin D3 (R03311). Non-enzymatic.
Step 2: Vitamin D3 => Calcidiol. Calcidiol + [Oxidized NADPH---hemoprotein reductase] + H2O <=> Vitamin D3 + [Reduced NADPH---hemoprotein reductase] + Oxygen (R03611, EC 1.14.14.24). Catalysed by vitamin D 25-hydroxylase: 127413295.
Step 3: Calcidiol => Calcitriol. Calcidiol + 2 Reduced adrenal ferredoxin + 2 H+ + Oxygen <=> Calcitriol + Oxidized adrenal ferredoxin + H2O (R03610, EC 1.14.15.18). Catalysed by calcidiol 1-monooxygenase (25-hydroxyvitamin D3 1alpha-hydroxylase): cyp27b1 (127428324).

## Cholesterol biosynthesis, FPP => cholesterol (module M00101, partly present)
Step 1: trans,trans-Farnesyl diphosphate => Presqualene diphosphate. 2 trans,trans-Farnesyl diphosphate <=> Diphosphate + Presqualene diphosphate (R00702, EC 2.5.1.21). Catalysed by farnesyl-diphosphate farnesyltransferase: 127409683, 127416322.
Step 2: Presqualene diphosphate => Squalene. Presqualene diphosphate + NADPH + H+ <=> Diphosphate + Squalene + NADP+ (R02872, EC 2.5.1.21). Catalysed by farnesyl-diphosphate farnesyltransferase: 127409683, 127416322.
Step 3: Squalene => (S)-2,3-Epoxysqualene. Squalene + Oxygen + [Reduced NADPH---hemoprotein reductase] <=> (S)-2,3-Epoxysqualene + [Oxidized NADPH---hemoprotein reductase] + H2O (R02874, EC 1.14.14.17). Catalysed by squalene monooxygenase: 127454463.
Step 4: (S)-2,3-Epoxysqualene <=> Lanosterol (R03199, EC 5.4.99.7). Catalysed by lanosterol synthase: lss (127448494).
Step 5: Lanosterol => 4,4-Dimethyl-5alpha-cholesta-8,14,24-trien-3beta-ol. Lanosterol + 3 [Reduced NADPH---hemoprotein reductase] + 3 Oxygen <=> 4,4-Dimethyl-5alpha-cholesta-8,14,24-trien-3beta-ol + Formate + 3 [Oxidized NADPH---hemoprotein reductase] + 4 H2O (R05640, EC 1.14.14.154). Catalysed by sterol 14alpha-demethylase: 127425565.
Step 6: 4,4-Dimethyl-5alpha-cholesta-8,14,24-trien-3beta-ol => 14-Demethyllanosterol. 14-Demethyllanosterol + NADP+ <=> 4,4-Dimethyl-5alpha-cholesta-8,14,24-trien-3beta-ol + NADPH + H+ (R05639, EC 1.3.1.70). Catalysed by Delta14-sterol reductase: 127432886; Delta14-sterol reductase (lamin-B receptor): lbr (127410185), 127415709.
Step 7: 14-Demethyllanosterol => 4alpha-Methylzymosterol-4-carboxylate. 14-Demethyllanosterol + 6 Ferrocytochrome b5 + 3 Oxygen + 6 H+ <=> 4alpha-Methylzymosterol-4-carboxylate + 6 Ferricytochrome b5 + 4 H2O (R07509, EC 1.14.18.9). Catalysed by methylsterol monooxygenase: msmo1 (127444343), 127444499.
Step 8: 4alpha-Methylzymosterol-4-carboxylate => 3-Keto-4-methylzymosterol. Reaction R07494. No gene is listed for this step.
Step 9: 3-Keto-4-methylzymosterol => 4alpha-Methylzymosterol. 3-Keto-4-methylzymosterol + NADPH + H+ <=> 4alpha-Methylzymosterol + NADP+ (R07495, EC 1.1.1.270). Catalysed by 17beta-estradiol 17-dehydrogenase / 3beta-hydroxysteroid 3-dehydrogenase: 127445644.
Step 10: 4alpha-Methylzymosterol => 4alpha-Carboxy-5alpha-cholesta-8,24-dien-3beta-ol. 4alpha-Methylzymosterol + 6 Ferrocytochrome b5 + 3 Oxygen + 6 H+ <=> 4alpha-Carboxy-5alpha-cholesta-8,24-dien-3beta-ol + 6 Ferricytochrome b5 + 4 H2O (R12403, EC 1.14.18.9). Catalysed by methylsterol monooxygenase: msmo1, 127444499.
Step 11: 4alpha-Carboxy-5alpha-cholesta-8,24-dien-3beta-ol => Zymosterone. Reaction R12404. No gene is listed for this step.
Step 12: Zymosterone => Zymosterol. Zymosterone + NADPH + H+ <=> Zymosterol + NADP+ (R12405, EC 1.1.1.270). Catalysed by 17beta-estradiol 17-dehydrogenase / 3beta-hydroxysteroid 3-dehydrogenase: 127445644.
Step 13: Zymosterol <=> 5alpha-Cholest-8-en-3beta-ol. Zymosterol + NADPH + H+ <=> 5alpha-Cholest-8-en-3beta-ol + NADP+ (R07498, EC 1.3.1.72). Catalysed by Delta24-sterol reductase: 127410387, dhcr24 (127415725).
Step 14: 5alpha-Cholest-8-en-3beta-ol => Lathosterol. Lathosterol <=> 5alpha-Cholest-8-en-3beta-ol (R03353, EC 5.3.3.5). Catalysed by cholestenol Delta-isomerase: ebp (127418503).
Step 15: Lathosterol => 7-Dehydrocholesterol. Lathosterol + 2 Ferrocytochrome b5 + Oxygen + 2 H+ <=> 7-Dehydrocholesterol + 2 Ferricytochrome b5 + 2 H2O (R07215, EC 1.14.19.20). Catalysed by Delta7-sterol 5-desaturase: 127429392, 127430624.
Step 16: 7-Dehydrocholesterol => Cholesterol. Cholesterol + NAD+ <=> 7-Dehydrocholesterol + NADH + H+ (R01451, EC 1.3.1.21). Catalysed by 7-dehydrocholesterol reductase: dhcr7 (127414967), 127440584. Alternatively: Cholesterol + NADP+ <=> 7-Dehydrocholesterol + NADPH + H+ (R01456, EC 1.3.1.21). Catalysed by 7-dehydrocholesterol reductase: dhcr7, 127440584.

## Further reactions
- Obtusifoliol => 4alpha-Methyl-5alpha-ergosta-8,14,24(28)-trien-3beta-ol. Obtusifoliol + 3 [Reduced NADPH---hemoprotein reductase] + 3 Oxygen <=> 4alpha-Methyl-5alpha-ergosta-8,14,24(28)-trien-3beta-ol + Formate + 3 [Oxidized NADPH---hemoprotein reductase] + 4 H2O (R05731, EC 1.14.14.154). Catalysed by sterol 14alpha-demethylase: 127425565.
- 4alpha-Methyl-5alpha-ergosta-8,14,24(28)-trien-3beta-ol => 4alpha-Methylfecosterol. 4alpha-Methyl-5alpha-ergosta-8,14,24(28)-trien-3beta-ol + NADPH + H+ <=> 4alpha-Methylfecosterol + NADP+ (R07483, EC 1.3.1.70). Catalysed by Delta14-sterol reductase: 127432886.
- 4alpha-Methylfecosterol <=> 24-Methylenelophenol (R07484, EC 5.3.3.5). Catalysed by cholestenol Delta-isomerase: ebp.
- Delta7-Avenasterol => 5-Dehydroavenasterol. Delta7-Avenasterol + 2 Ferrocytochrome b5 + Oxygen + 2 H+ <=> 5-Dehydroavenasterol + 2 Ferricytochrome b5 + 2 H2O (R07486, EC 1.14.19.20). Catalysed by Delta7-sterol 5-desaturase: 127429392, 127430624.
- 5-Dehydroavenasterol <=> Isofucosterol (R07487, EC 1.3.1.21). Catalysed by 7-dehydrocholesterol reductase: dhcr7, 127440584.
- Isofucosterol => beta-Sitosterol. Isofucosterol + NADPH + H+ <=> beta-Sitosterol + NADP+ (R07488, EC 1.3.1.-). Catalysed by Delta24-sterol reductase: 127410387, dhcr24.
- Episterol => 5-Dehydroepisterol. Episterol + 2 Ferrocytochrome b5 + Oxygen + 2 H+ <=> 5-Dehydroepisterol + 2 Ferricytochrome b5 + 2 H2O (R07491, EC 1.14.19.20). Catalysed by Delta7-sterol 5-desaturase: 127429392, 127430624.
- 5-Dehydroepisterol <=> 24-Methylenecholesterol (R07492, EC 1.3.1.21). Catalysed by 7-dehydrocholesterol reductase: dhcr7, 127440584.
- 24-Methylenecholesterol => Campesterol. 24-Methylenecholesterol + NADPH + H+ <=> Campesterol + NADP+ (R07493, EC 1.3.1.-). Catalysed by Delta24-sterol reductase: 127410387, dhcr24.
- Episterol => 5,7,24(28)-Ergostatrienol. Episterol + 2 Ferrocytochrome b5 + Oxygen + 2 H+ <=> 5,7,24(28)-Ergostatrienol + 2 Ferricytochrome b5 + 2 H2O (R07505). Catalysed by Delta7-sterol 5-desaturase: 127429392, 127430624.
- 24-Methylenecholesterol => 24-epi-Campesterol. 24-Methylenecholesterol + NADPH + H+ <=> 24-epi-Campesterol + NADP+ (R11096, EC 1.3.1.-). Catalysed by Delta24-sterol reductase: 127410387, dhcr24.
- Lanosterol <=> 24,25-Dihydrolanosterol. Lanosterol + NADPH + H+ <=> 24,25-Dihydrolanosterol + NADP+ (R03689, EC 1.3.1.72). Catalysed by Delta24-sterol reductase: 127410387, dhcr24.
- Lanosterol => 4,4-Dimethyl-5alpha-cholesta-8,14,24-trien-3beta-ol. Lanosterol + 6 Reduced ferredoxin + 6 H+ + 3 Oxygen <=> 4,4-Dimethyl-5alpha-cholesta-8,14,24-trien-3beta-ol + Formate + 6 Oxidized ferredoxin + 4 H2O (R12323, EC 1.14.15.36). Catalysed by sterol 14alpha-demethylase: 127425565.
- 14-Demethyllanosterol <=> 4,4-Dimethyl-5alpha-cholesta-8-en-3beta-ol. 14-Demethyllanosterol + NADPH + H+ <=> 4,4-Dimethyl-5alpha-cholesta-8-en-3beta-ol + NADP+ (R07499, EC 1.3.1.72). Catalysed by Delta24-sterol reductase: 127410387, dhcr24.
- Zymosterol <=> 5alpha-Cholesta-7,24-dien-3beta-ol (R04804, EC 5.3.3.5). Catalysed by cholestenol Delta-isomerase: ebp.
- 7-Dehydrodesmosterol <=> 7-Dehydrocholesterol. 7-Dehydrodesmosterol + NADPH + H+ <=> 7-Dehydrocholesterol + NADP+ (R07507, EC 1.3.1.72). Catalysed by Delta24-sterol reductase: 127410387, dhcr24.
- Lathosterol <=> 5alpha-Cholesta-7,24-dien-3beta-ol. Lathosterol + NADP+ <=> 5alpha-Cholesta-7,24-dien-3beta-ol + NADPH + H+ (R05703, EC 1.3.1.72). Catalysed by Delta24-sterol reductase: 127410387, dhcr24.
- Cholesterol <=> Desmosterol. Cholesterol + NADP+ <=> Desmosterol + H+ + NADPH (R01457, EC 1.3.1.72). Catalysed by Delta24-sterol reductase: 127410387, dhcr24.
- Cholesterol <=> Cholesterol ester. Acyl-CoA + Cholesterol <=> CoA + Cholesterol ester (R01461, EC 2.3.1.26). Catalysed by sterol O-acyltransferase: 127415313, 127424471, 127446012, 127449568.
- Cholesterol ester => Cholesterol. Cholesterol ester + H2O <=> Cholesterol + Fatty acid (R01462, EC 3.1.1.13). Catalysed by lysosomal acid lipase/cholesteryl ester hydrolase: 127423444, lipf (127427186); bile salt-stimulated lipase: 127428620, 127431191.
- Calcidiol => Secalciferol. Calcidiol + 2 Reduced adrenal ferredoxin + 2 H+ + Oxygen <=> Secalciferol + 2 Oxidized adrenal ferredoxin + H2O (R09516, EC 1.14.15.16). Catalysed by vitamin D3 24-hydroxylase: cyp24a1 (127446014), 127449569.
- Calcitriol => Calcitetrol. Calcitriol + 2 Reduced adrenal ferredoxin + 2 H+ + Oxygen <=> Calcitetrol + 2 Oxidized adrenal ferredoxin + H2O (R09515, EC 1.14.15.16). Catalysed by vitamin D3 24-hydroxylase: cyp24a1, 127449569.

## Modules complete in this genome
- Cholecalciferol biosynthesis (M00103)
